Carnitine metabolism in Phyllobacterium trifolii

Class: Amine and polyamine metabolism. Proteins placed by automatic annotation (unreviewed entries).

Member: carnitine 3-dehydrogenase (EC 1.1.1.108). Genes: FHS21_004498 (A0A839UBZ5)
  carnitine + NAD(+) = 3-dehydrocarnitine + NADH + H(+) [RHEA:19265]
